A KEGG organism pathway
Organism: Stratiformator vulcanicus (Prokaryotes > Bacteria > Planctomycetota > Stratiformator)
Genes are placed on KEGG's reference pathway by orthology. The organism may not use every step.
Only part of this genome's gene assignments is listed here.

Reactions:
2-Oxo-3-hydroxy-4-phosphobutanoate <=> O-Phospho-4-hydroxy-L-threonine. O-Phospho-4-hydroxy-L-threonine + 2-Oxoglutarate <=> 2-Oxo-3-hydroxy-4-phosphobutanoate + L-Glutamate (R05085, EC 2.6.1.52). Catalysed by phosphoserine aminotransferase: serC (Pan189_01760).
3-Amino-2-oxopropyl phosphate => Pyridoxine phosphate. 3-Amino-2-oxopropyl phosphate + 1-Deoxy-D-xylulose 5-phosphate <=> Pyridoxine phosphate + Orthophosphate + 2 H2O (R05838, EC 2.6.99.2). Catalysed by pyridoxine 5-phosphate synthase: pdxJ (Pan189_20420).
O-Phospho-4-hydroxy-L-threonine => 4-Hydroxy-L-threonine. O-Phospho-4-hydroxy-L-threonine + H2O <=> 4-Hydroxy-L-threonine + Orthophosphate (R05086, EC 4.2.3.1). Catalysed by threonine synthase: thrC (Pan189_32290).

Name of this pathway: Vitamin B6 metabolism - Stratiformator vulcanicus
KEGG pathway svp00750
Class: Metabolism > Metabolism of cofactors and vitamins
